NAD(+) biosynthesis in Henriciella algicola

Class: Cofactor biosynthesis. Proteins placed by automatic annotation (unreviewed entries).

Sub-pathway: iminoaspartate from L-aspartate (oxidase route)
Step 1 of 1: L-aspartate oxidase (EC 1.4.3.16). Genes: D1222_01295 (A0A399RK78)
  L-aspartate + O2 = iminosuccinate + H2O2 [RHEA:25876]

Sub-pathway: quinolinate from L-kynurenine
Step 2 of 3: kynureninase (EC 3.7.1.3). Genes: D1222_04275 (A0A399RL90)
  L-kynurenine + H2O = anthranilate + L-alanine + H(+) [RHEA:16813]
  3-hydroxy-L-kynurenine + H2O = 3-hydroxyanthranilate + L-alanine + H(+) [RHEA:25143]

Sub-pathway: quinolinate from iminoaspartate
Step 1 of 1: quinolinate synthase (EC 2.5.1.72). Genes: nadA (D1222_01280, A0A399RH15)
  iminosuccinate + dihydroxyacetone phosphate = quinolinate + phosphate + 2 H2O + H(+) [RHEA:25888]

Sub-pathway: nicotinate D-ribonucleotide from quinolinate
Step 1 of 1: nicotinate-nucleotide diphosphorylase (carboxylating) (EC 2.4.2.19). Genes: nadC (D1222_01300, A0A399RKX6)
  nicotinate beta-D-ribonucleotide + CO2 + diphosphate = quinolinate + 5-phospho-alpha-D-ribose 1-diphosphate + 2 H(+) [RHEA:12733]

Sub-pathway: deamido-NAD(+) from nicotinate D-ribonucleotide
Step 1 of 1: nicotinate-nucleotide adenylyltransferase (EC 2.7.7.18). Genes: nadD (D1222_02565, A0A399RLW1)
  nicotinate beta-D-ribonucleotide + ATP + H(+) = deamido-NAD(+) + diphosphate [RHEA:22860]

Sub-pathway: NAD(+) from deamido-NAD(+) (L-Gln route)
Step 1 of 1: NAD(+) synthase (glutamine-hydrolyzing) (EC 6.3.5.1). Genes: nadE (D1222_10825, A0A399REC0)
  deamido-NAD(+) + L-glutamine + ATP + H2O = L-glutamate + AMP + diphosphate + NAD(+) + H(+) [RHEA:24384]
